L-proline degradation into L-glutamate in Halomonas shengliensis

Class: Amino-acid degradation. Proteins placed by automatic annotation (unreviewed entries).

Sub-pathway: L-glutamate from L-proline
Step 2 of 2: L-glutamate gamma-semialdehyde dehydrogenase (EC 1.2.1.88); proline dehydrogenase (EC 1.5.5.2). Genes: SAMN04487957_11567 (A0A1H0NH33)
  L-glutamate 5-semialdehyde + NAD(+) + H2O = L-glutamate + NADH + 2 H(+) [RHEA:30235]
  L-proline + a quinone = (S)-1-pyrroline-5-carboxylate + a quinol + H(+) [RHEA:23784]
